Glyoxylate and dicarboxylate metabolism in Leifsonia xyli 356 LXYL
Subsystem of EMBL GEMs Leifsonia xyli 356 LXYL, a genome-scale metabolic model of Leifsonia xyli 356 LXYL. It holds 3 reactions and 2 genes.
The model file names no subsystems; reactions are grouped by the subsystem or pathway that their identifiers have in BiGG, VMH, KEGG or MetaCyc, so a group may be only a fragment of its pathway.

1. Glycolate oxidase (GLYCTO1), EC 1.1.3.15
   Glycolate + O2 => Glyoxylate + Hydrogen peroxide  (cytosol)
   Genes: WP_048683349.1

2. Glyoxylate oxidase (GLXO1)
   Glyoxylate + H2O + NAD+ => 2 H+ + NADH + Oxalate  (cytosol)
   Genes: WP_048679447.1

3. Serine-glyoxilate aminotransferase (SPT_syn), EC 2.6.1.45
   Glyoxylate + L-Serine <=> Glycine + Hydroxypyruvate  (cytosol)

Genes: WP_048679447.1, WP_048683349.1